Valine, leucine and isoleucine biosynthesis - Klebsiella huaxiensis
KEGG pathway klw00290
Organism: Klebsiella huaxiensis (Prokaryotes > Bacteria > Enterobacteria > Klebsiella)
Projected from a reference pathway through KEGG orthologs, so not all of it need apply to this organism.
Class: Metabolism > Amino acid metabolism

Valine/isoleucine biosynthesis, pyruvate => valine / 2-oxobutanoate => isoleucine (module M00019, complete in this genome)
Step 1: Pyruvate => (S)-2-Acetolactate. (S)-2-Acetolactate + CO2 <=> 2 Pyruvate (R00226, EC 2.2.1.6). Catalysed by acetolactate synthase I/II/III large subunit: ilvB (DA718_00435), ilvI (DA718_23840), DA718_28590; acetolactate synthase I/III small subunit: ilvN (DA718_00430), ilvN (DA718_23835); acetolactate synthase II small subunit: ilvM (DA718_28585).
Step 2: (S)-2-Acetolactate <=> 3-Hydroxy-3-methyl-2-oxobutanoic acid (R05071, EC 1.1.1.86). Catalysed by ketol-acid reductoisomerase: ilvC (DA718_28555).
Step 3: 3-Hydroxy-3-methyl-2-oxobutanoic acid <=> (R)-2,3-Dihydroxy-3-methylbutanoate. (R)-2,3-Dihydroxy-3-methylbutanoate + NADP+ <=> 3-Hydroxy-3-methyl-2-oxobutanoic acid + NADPH + H+ (R04440, EC 1.1.1.86). Catalysed by ketol-acid reductoisomerase: ilvC.
* Alternative to steps 2-3: (S)-2-Acetolactate => (R)-2,3-Dihydroxy-3-methylbutanoate. (R)-2,3-Dihydroxy-3-methylbutanoate + NADP+ <=> (S)-2-Acetolactate + NADPH + H+ (R04439, EC 1.1.1.86). Catalysed by ketol-acid reductoisomerase: ilvC.
Step 4: (R)-2,3-Dihydroxy-3-methylbutanoate => 3-Methyl-2-oxobutanoic acid. (R)-2,3-Dihydroxy-3-methylbutanoate <=> 3-Methyl-2-oxobutanoic acid + H2O (R04441, EC 4.2.1.9). Catalysed by dihydroxy-acid dehydratase: DA718_02110, DA718_10645, DA718_28575.
Step 5: 3-Methyl-2-oxobutanoic acid => L-Valine. L-Valine + 2-Oxoglutarate <=> 3-Methyl-2-oxobutanoic acid + L-Glutamate (R01214, EC 2.6.1.42). Catalysed by branched-chain amino acid aminotransferase: DA718_28580.
Step 6: New starting compound: 2-Oxobutanoate => (S)-2-Aceto-2-hydroxybutanoate. Pyruvate + 2-Oxobutanoate <=> (S)-2-Aceto-2-hydroxybutanoate + CO2 (R08648, EC 2.2.1.6). Catalysed by acetolactate synthase I/II/III large subunit: ilvB, ilvI, DA718_28590; acetolactate synthase I/III small subunit: ilvN; acetolactate synthase II small subunit: ilvM.
Step 7: (S)-2-Aceto-2-hydroxybutanoate <=> (R)-3-Hydroxy-3-methyl-2-oxopentanoate (R05069, EC 1.1.1.86). Catalysed by ketol-acid reductoisomerase: ilvC.
Step 8: (R)-3-Hydroxy-3-methyl-2-oxopentanoate <=> (R)-2,3-Dihydroxy-3-methylpentanoate. (R)-2,3-Dihydroxy-3-methylpentanoate + NADP+ <=> (R)-3-Hydroxy-3-methyl-2-oxopentanoate + NADPH + H+ (R05068, EC 1.1.1.86). Catalysed by ketol-acid reductoisomerase: ilvC.
Step 9: (R)-2,3-Dihydroxy-3-methylpentanoate => (S)-3-Methyl-2-oxopentanoic acid. (R)-2,3-Dihydroxy-3-methylpentanoate <=> (S)-3-Methyl-2-oxopentanoic acid + H2O (R05070, EC 4.2.1.9). Catalysed by dihydroxy-acid dehydratase: DA718_02110, DA718_10645, DA718_28575.
Step 10: (S)-3-Methyl-2-oxopentanoic acid => L-Isoleucine. L-Isoleucine + 2-Oxoglutarate <=> (S)-3-Methyl-2-oxopentanoic acid + L-Glutamate (R02199, EC 2.6.1.42). Catalysed by branched-chain amino acid aminotransferase: DA718_28580.

Leucine biosynthesis, 2-oxoisovalerate => 2-oxoisocaproate (module M00432, complete in this genome)
Step 1: 3-Methyl-2-oxobutanoic acid + Acetyl-CoA => alpha-Isopropylmalate. alpha-Isopropylmalate + CoA <=> Acetyl-CoA + 3-Methyl-2-oxobutanoic acid + H2O (R01213, EC 2.3.3.13). Catalysed by 2-isopropylmalate synthase: leuA (DA718_06560), DA718_23855.
Step 2: alpha-Isopropylmalate <=> (2R,3S)-3-Isopropylmalate. alpha-Isopropylmalate <=> 2-Isopropylmaleate + H2O (R03968, EC 4.2.1.33). Catalysed by 3-isopropylmalate/(R)-2-methylmalate dehydratase large subunit: leuC (DA718_23865); 3-isopropylmalate/(R)-2-methylmalate dehydratase small subunit: leuD (DA718_23870). Then: (2R,3S)-3-Isopropylmalate <=> 2-Isopropylmaleate + H2O (R04001, EC 4.2.1.33). Catalysed by 3-isopropylmalate/(R)-2-methylmalate dehydratase large subunit: leuC; 3-isopropylmalate/(R)-2-methylmalate dehydratase small subunit: leuD.
Step 3: (2R,3S)-3-Isopropylmalate => 4-Methyl-2-oxopentanoate. (2R,3S)-3-Isopropylmalate + NAD+ <=> (2S)-2-Isopropyl-3-oxosuccinate + NADH + H+ (R04426, EC 1.1.1.85). Catalysed by 3-isopropylmalate dehydrogenase: leuB (DA718_23860). Then: 4-Methyl-2-oxopentanoate + CO2 <=> (2S)-2-Isopropyl-3-oxosuccinate (R01652). Non-enzymatic.

Isoleucine biosynthesis, pyruvate => 2-oxobutanoate (module M00535, partly present)
Step 1: Pyruvate => (R)-2-Methylmalate. Reaction R07399. No gene is listed for this step.
Step 2: (R)-2-Methylmalate => 2-Methylmaleate. (R)-2-Methylmalate <=> 2-Methylmaleate + H2O (R03896, EC 4.2.1.35). Catalysed by 3-isopropylmalate/(R)-2-methylmalate dehydratase large subunit: leuC; 3-isopropylmalate/(R)-2-methylmalate dehydratase small subunit: leuD.
Step 3: 2-Methylmaleate => D-erythro-3-Methylmalate. 2-Methylmaleate + H2O <=> D-erythro-3-Methylmalate (R03898, EC 4.2.1.35). Catalysed by 3-isopropylmalate/(R)-2-methylmalate dehydratase large subunit: leuC; 3-isopropylmalate/(R)-2-methylmalate dehydratase small subunit: leuD.
Step 4: D-erythro-3-Methylmalate => 2-Oxobutanoate. 2-Oxobutanoate + CO2 + NADH + H+ <=> D-erythro-3-Methylmalate + NAD+ (R00994, EC 1.1.1.85). Catalysed by 3-isopropylmalate dehydrogenase: leuB.

Further reactions
* L-Threonine => 2-Oxobutanoate. L-Threonine <=> 2-Oxobutanoate + Ammonia (R00996, EC 4.3.1.19). Catalysed by threonine dehydratase: ilvA (DA718_28570).
* 3-Methyl-2-oxobutanoic acid <=> L-Valine. L-Valine + Pyruvate <=> 3-Methyl-2-oxobutanoic acid + L-Alanine (R01215, EC 2.6.1.66). Catalysed by valine--pyruvate aminotransferase: DA718_01085; alanine-synthesizing transaminase: DA718_08430.
* L-Leucine <=> 4-Methyl-2-oxopentanoate. L-Leucine + 2-Oxoglutarate <=> 4-Methyl-2-oxopentanoate + L-Glutamate (R01090, EC 2.6.1.42). Catalysed by branched-chain amino acid aminotransferase: DA718_28580.

Modules complete in this genome
* Valine/isoleucine biosynthesis, pyruvate => valine / 2-oxobutanoate => isoleucine (M00019)
* Isoleucine biosynthesis, threonine => 2-oxobutanoate => isoleucine (M00570)
* Leucine biosynthesis, 2-oxoisovalerate => 2-oxoisocaproate (M00432)
